Organism: Glutamicibacter soli. Proteins placed by automatic annotation (unreviewed entries).

Sub-pathway: UMP from uracil
Step 1 of 1: uracil phosphoribosyltransferase (EC 2.4.2.9). Genes: upp (C1H84_13785, A0A365YBY7)
  UMP + diphosphate = 5-phospho-alpha-D-ribose 1-diphosphate + uracil [RHEA:13017]

Pathway: UMP biosynthesis via salvage pathway (pyrimidine metabolism) in Glutamicibacter soli.
